Citrate cycle (TCA cycle) - Rhodopseudomonas sp. BAL398
KEGG pathway rhol00020
Organism: Rhodopseudomonas sp. BAL398 (Prokaryotes > Bacteria > Alphaproteobacteria > Rhodopseudomonas)
Projected from a reference pathway through KEGG orthologs, so not all of it need apply to this organism.
Only part of this genome's gene assignments is listed here.
Class: Metabolism > Carbohydrate metabolism

The citrate cycle (TCA cycle, Krebs cycle) is an important aerobic pathway for the final steps of the oxidation of carbohydrates and fatty acids. The cycle starts with acetyl-CoA, the activated form of acetate, derived from glycolysis and pyruvate oxidation for carbohydrates and from beta oxidation of fatty acids. The two-carbon acetyl group in acetyl-CoA is transferred to the four-carbon compound of oxaloacetate to form the six-carbon compound of citrate. In a series of reactions two carbons in citrate are oxidized to CO2 and the reaction pathway supplies NADH for use in the oxidative phosphorylation and other metabolic processes. The pathway also supplies important precursor metabolites including 2-oxoglutarate. At the end of the cycle the remaining four-carbon part is transformed back to oxaloacetate. According to the genome sequence data, many organisms seem to lack genes for the full cycle, but contain genes for specific segments.

Citrate cycle, second carbon oxidation, 2-oxoglutarate => oxaloacetate (module M00011, complete in this genome):
1. 2-Oxoglutarate + Enzyme N6-(lipoyl)lysine => [Dihydrolipoyllysine-residue succinyltransferase] S-succinyldihydrolipoyllysine. Reaction R00621 then R03316 or R01700.
2. [Dihydrolipoyllysine-residue succinyltransferase] S-succinyldihydrolipoyllysine <=> Succinyl-CoA + Enzyme N6-(dihydrolipoyl)lysine. Succinyl-CoA + Enzyme N6-(dihydrolipoyl)lysine <=> CoA + [Dihydrolipoyllysine-residue succinyltransferase] S-succinyldihydrolipoyllysine (R02570, EC 2.3.1.61). Catalysed by 2-oxoglutarate dehydrogenase E2 component (dihydrolipoamide succinyltransferase): odhB (RBJ75_19740).
3. Enzyme N6-(dihydrolipoyl)lysine <=> Enzyme N6-(lipoyl)lysine. Enzyme N6-(dihydrolipoyl)lysine + NAD+ <=> Enzyme N6-(lipoyl)lysine + NADH + H+ (R07618, EC 1.8.1.4). Catalysed by dihydrolipoyl dehydrogenase: lpdA (RBJ75_06095), lpdA (RBJ75_19770).
4. Succinyl-CoA <=> Succinate. ATP + Succinate + CoA <=> ADP + Orthophosphate + Succinyl-CoA (R00405, EC 6.2.1.5). Catalysed by succinyl-CoA synthetase alpha subunit: sucD (RBJ75_19730); succinyl-CoA synthetase beta subunit: sucC (RBJ75_19725).
5. Succinate <=> Fumarate. Quinone + Succinate <=> Hydroquinone + Fumarate (R02164, EC 1.3.5.1). Catalysed by succinate dehydrogenase flavoprotein subunit: sdhA (RBJ75_19450); succinate dehydrogenase cytochrome b subunit: sdhC (RBJ75_19460); succinate dehydrogenase membrane anchor subunit: sdhD (RBJ75_19455).
6. Fumarate <=> (S)-Malate. (S)-Malate <=> Fumarate + H2O (R01082, EC 4.2.1.2). Catalysed by fumarate hydratase, class II: fumC (RBJ75_02140).
7. (S)-Malate <=> Oxaloacetate. (S)-Malate + NAD+ <=> Oxaloacetate + NADH + H+ (R00342, EC 1.1.1.37). Catalysed by malate dehydrogenase: mdh (RBJ75_19720).

Citrate cycle, first carbon oxidation, oxaloacetate => 2-oxoglutarate (module M00010, complete in this genome):
1. Oxaloacetate + Acetyl-CoA <=> Citrate. Citrate + CoA <=> Acetyl-CoA + H2O + Oxaloacetate (R00351, EC 2.3.3.1). Catalysed by citrate synthase: gltA (RBJ75_06300).
2. Citrate <=> Isocitrate. Citrate <=> cis-Aconitate + H2O (R01325, EC 4.2.1.3). Catalysed by aconitate hydratase A / 2-methylisocitrate dehydratase: acnA (RBJ75_19670). Then: Isocitrate <=> cis-Aconitate + H2O (R01900, EC 4.2.1.3). Catalysed by aconitate hydratase A / 2-methylisocitrate dehydratase: acnA. Alternatively: Citrate <=> Isocitrate (R01324, EC 4.2.1.3). Catalysed by aconitate hydratase A / 2-methylisocitrate dehydratase: acnA.
3. Isocitrate => 2-Oxoglutarate. Reaction R01899 then R00268 or R00267 or R00709.

Further reactions:
  Pyruvate + Thiamin diphosphate => 2-(alpha-Hydroxyethyl)thiamine diphosphate. Pyruvate + Thiamin diphosphate <=> 2-(alpha-Hydroxyethyl)thiamine diphosphate + CO2 (R00014, EC 1.2.4.1). Catalysed by pyruvate dehydrogenase E1 component subunit alpha: pdhA (RBJ75_06125); pyruvate dehydrogenase E1 component subunit beta: RBJ75_06120.
  2-(alpha-Hydroxyethyl)thiamine diphosphate + Enzyme N6-(lipoyl)lysine <=> [Dihydrolipoyllysine-residue acetyltransferase] S-acetyldihydrolipoyllysine + Thiamin diphosphate (R03270, EC 1.2.4.1). Catalysed by pyruvate dehydrogenase E1 component subunit alpha: pdhA; pyruvate dehydrogenase E1 component subunit beta: RBJ75_06120.
  Oxaloacetate => Phosphoenolpyruvate. ATP + Oxaloacetate <=> ADP + Phosphoenolpyruvate + CO2 (R00341, EC 4.1.1.49). Catalysed by phosphoenolpyruvate carboxykinase (ATP): RBJ75_20505.

Modules complete in this genome:
  Citrate cycle, first carbon oxidation, oxaloacetate => 2-oxoglutarate (M00010)
  Citrate cycle, second carbon oxidation, 2-oxoglutarate => oxaloacetate (M00011)
  Gluconeogenesis, oxaloacetate => fructose-6P (M00003)
